Urea cycle in Metschnikowia pulcherrima

Class: Nitrogen metabolism. Proteins placed by automatic annotation (unreviewed entries).

Sub-pathway: L-ornithine and urea from L-arginine
Step 1 of 1: arginase (EC 3.5.3.1). Genes: HF325_001006 (A0A8H7LEH0)
  L-arginine + H2O = urea + L-ornithine [RHEA:20569]
